NAD biosynthesis in Intestinibacillus NTUH-41-i26

Genome GCF_032769475.1 (Clostridia); 4 of 9 orthologous groups present.

- PncB, Nicotinate phosphoribosyltransferase (COG1488; EC 6.3.4.21): RX717_RS04825 (WP_107630843.1, 480 aa)
  5-phospho-alpha-D-ribose 1-diphosphate + nicotinate + ATP + H2O = nicotinate beta-D-ribonucleotide + ADP + phosphate + diphosphate
- NadD, Nicotinate mononucleotide adenylyltransferase (COG1057; EC 2.7.7.18): RX717_RS05890 (WP_107630712.1, 197 aa)
  nicotinate beta-D-ribonucleotide + ATP + H(+) = deamido-NAD(+) + diphosphate
- NadE, NAD+ synthase (COG0171; EC 6.3.1.5): RX717_RS15615 (WP_107631362.1, 635 aa)
  deamido-NAD(+) + NH4(+) + ATP = AMP + diphosphate + NAD(+) + H(+)
- PncC, Nicotinamide mononucleotide deamidase (COG1546; EC 3.5.1.42): RX717_RS14765 (WP_054327395.1, 409 aa)
  beta-nicotinamide D-ribonucleotide + H2O = nicotinate beta-D-ribonucleotide + NH4(+)
Not found in this genome: NadB (COG0029), NadA (COG0379), NadC (COG0157), NadR (COG1056), NadR3 (COG3172)
